A KEGG organism pathway
Organism: Stieleria bergensis SV_7m_r (Prokaryotes > Bacteria > Planctomycetota > Pirellulales)
Derived from the reference map by orthology, which does not show that the pathway is active here.
Only part of this genome's gene assignments is listed here.

[Reactions]
* L-Tyrosine <=> 3-(4-Hydroxyphenyl)pyruvate. L-Tyrosine + 2-Oxoglutarate <=> 3-(4-Hydroxyphenyl)pyruvate + L-Glutamate (R00734, EC 2.6.1.9). Catalysed by histidinol-phosphate aminotransferase: hisC (SV7mr_08700).

This pathway is Novobiocin biosynthesis - Stieleria bergensis SV_7m_r.
KEGG pathway sber00401
Class: Metabolism > Biosynthesis of other secondary metabolites
